Pentose phosphate pathway in Apiotrichum porosum

Class: Carbohydrate degradation. Proteins placed by automatic annotation (unreviewed entries).

Sub-pathway: D-ribose 5-phosphate from D-ribulose 5-phosphate (non-oxidative stage)
Step 1 of 1: ribose-5-phosphate isomerase (EC 5.3.1.6). Genes: RKI1 (EHS24_001432, A0A427XKL0)
  aldehydo-D-ribose 5-phosphate = D-ribulose 5-phosphate [RHEA:14657]

Sub-pathway: D-glyceraldehyde 3-phosphate and beta-D-fructose 6-phosphate from D-ribose 5-phosphate and D-xylulose 5-phosphate (non-oxidative stage)
Step 2 of 3: transaldolase (EC 2.2.1.2). Genes: TAL1 (EHS24_006164, A0A427Y0T7)
  D-sedoheptulose 7-phosphate + D-glyceraldehyde 3-phosphate = D-erythrose 4-phosphate + beta-D-fructose 6-phosphate [RHEA:17053]

Sub-pathway: D-ribulose 5-phosphate from D-glucose 6-phosphate (oxidative stage)
Step 1 of 3: glucose-6-phosphate dehydrogenase (NADP(+)) (EC 1.1.1.49); glucose-6-phosphate dehydrogenase [NAD(P)(+)] (EC 1.1.1.363). Genes: ZWF1 (EHS24_000920, A0A427YB68)
  D-glucose 6-phosphate + NADP(+) = 6-phospho-D-glucono-1,5-lactone + NADPH + H(+) [RHEA:15841]
Step 2 of 3: 6-phosphogluconolactonase (EC 3.1.1.31). Genes: SOL1_2 (EHS24_007180, A0A427XX99), SOL1_1 (EHS24_006050, A0A427Y089)
  6-phospho-D-glucono-1,5-lactone + H2O = 6-phospho-D-gluconate + H(+) [RHEA:12556]
Step 3 of 3: phosphogluconate dehydrogenase (NADP(+)-dependent, decarboxylating) (EC 1.1.1.44). Genes: GND1 (EHS24_008352, A0A427XQ26)
  6-phospho-D-gluconate + NADP(+) = D-ribulose 5-phosphate + CO2 + NADPH [RHEA:10116]

Sub-pathway: D-xylulose 5-phosphate from D-ribulose 5-phosphate (non-oxidative stage)
Step 1 of 1: ribulose-phosphate 3-epimerase (EC 5.1.3.1). Genes: RPE1 (EHS24_005793, A0A427XZG8)
  D-ribulose 5-phosphate = D-xylulose 5-phosphate [RHEA:13677]
